A KEGG organism pathway
Organism: Streptomyces cyaneogriseus (Prokaryotes > Bacteria > Actinomycetota > Streptomyces)
The steps and any description are KEGG's general ones. This genome's genes are matched to them by orthology.

## Reactions
- 1-Acyl-sn-glycerol 3-phosphate => Phosphatidate. Phosphatidate + CoA <=> 1-Acyl-sn-glycerol 3-phosphate + Acyl-CoA (R02241, EC 2.3.1.51). Catalysed by 1-acyl-sn-glycerol-3-phosphate acyltransferase: TU94_30405, TU94_06530, TU94_04965, TU94_09200, TU94_07400.
- 1,2-Diacyl-sn-glycerol => Triacylglycerol. Triacylglycerol + CoA <=> 1,2-Diacyl-sn-glycerol + Acyl-CoA (R02251, EC 2.3.1.20). Catalysed by wax synthase / diacylglycerol O-acyltransferase: TU94_30250.
- sn-Glycerol 3-phosphate => Glycerol. sn-Glycerol 3-phosphate + H2O <=> Glycerol + Orthophosphate (R00841, EC 3.1.3.21). Catalysed by glycerol-1-phosphatase: TU94_07540.
- Glycerol => sn-Glycerol 3-phosphate. ATP + Glycerol <=> ADP + sn-Glycerol 3-phosphate (R00847, EC 2.7.1.30). Catalysed by glycerol kinase: glpK (TU94_06980), glpK (TU94_05745).
- Digalactosyl-diacylglycerol => 1,2-Diacyl-3-beta-D-galactosyl-sn-glycerol. Digalactosyl-diacylglycerol + H2O <=> 1,2-Diacyl-3-beta-D-galactosyl-sn-glycerol + D-Galactose (R04470, EC 3.2.1.22). Catalysed by alpha-galactosidase: TU94_29600, TU94_29130.
- Glycerone => Glycerone phosphate. Phosphoenolpyruvate + Glycerone <=> Pyruvate + Glycerone phosphate (R01012, EC 2.7.1.121). Catalysed by phosphoenolpyruvate---glycerone phosphotransferase subunit DhaK: TU94_03180; phosphoenolpyruvate---glycerone phosphotransferase subunit DhaL: TU94_03175.
- D-Glyceraldehyde <=> D-Glycerate. D-Glyceraldehyde + NAD+ + H2O <=> D-Glycerate + NADH + H+ (R01752, EC 1.2.1.3). Catalysed by aldehyde dehydrogenase (NAD+): TU94_02070, TU94_14975, TU94_20550, TU94_07230.
- D-Glycerate => 2-Phospho-D-glycerate. D-Glycerate + ATP <=> 2-Phospho-D-glycerate + ADP (R08572, EC 2.7.1.165). Catalysed by glycerate 2-kinase: TU94_09315, TU94_27440.
- Glycerol <=> D-Glyceraldehyde. Glycerol + NADP+ <=> D-Glyceraldehyde + NADPH + H+ (R01041, EC 1.1.1.2). Catalysed by alcohol dehydrogenase (NADP+): TU94_20685.

## Compounds on the reference map, across all species
UDP-glucose; Acyl-CoA; sn-Glycerol 3-phosphate; D-Glucose 1-phosphate; Glycerone phosphate; Glycerol; Fatty acid; Acyl-[acyl-carrier protein]; Glycerone; 3-Phospho-D-glycerate; D-Glycerate; Phosphatidate; Triacylglycerol; D-Glyceraldehyde; 2-Phospho-D-glycerate; 1,2-Diacyl-sn-glycerol; 1-Acyl-sn-glycerol 3-phosphate; 3-Hydroxypropanal; 1-Acylglycerol; Acyl phosphate; Propane-1,3-diol; 1,2-Diacyl-3-beta-D-galactosyl-sn-glycerol; 3-D-Glucosyl-1,2-diacylglycerol; 2-Acyl-3-O-(beta-D-galactosyl)-sn-glycerol; 1,2-Diacyl-3-[3-(alpha-D-N-acetylneuraminyl)-beta-D-galactosyl]-sn-glycerol; 3-beta-D-Galactosyl-sn-glycerol; Digalactosyl-diacylglycerol; Acyl1-monogalactosyl-diacylglycerol; Diglucosyldiacylglycerol; Glycerophosphoglycoglycerolipid; Lipoteichoic acid; 1,2-Diacyl-3-alpha-D-glucosyl-sn-glycerol; alpha-Kojibiosyldiacylglycerol; UDP-6-sulfoquinovose; Sulfoquinovosyldiacylglycerol; Glycerophosphoglycoglycerolipid; Lipoteichoic acid; 1,2-Diacyl-3-O-[beta-D-galactosyl-(1->6)-beta-D-galactosyl]-sn-glycerol

This pathway is Glycerolipid metabolism - Streptomyces cyaneogriseus.
KEGG pathway scw00561
Class: Metabolism > Lipid metabolism

## Related pathways
- Glycolysis / Gluconeogenesis; Fatty acid degradation; Glycerophospholipid metabolism
